A KEGG organism pathway
Organism: Streptomyces chartreusis (Prokaryotes > Bacteria > Actinomycetota > Streptomyces)
Derived from the reference map by orthology, which does not show that the pathway is active here.

[Reaction sequence 1]
1) Acetyl-CoA + Oxaloacetate <=> Citrate. Citrate + CoA <=> Acetyl-CoA + H2O + Oxaloacetate (R00351, EC 2.3.3.1). Catalysed by citrate synthase: CP983_23920, CP983_27640.
2) Citrate <=> cis-Aconitate. Citrate <=> cis-Aconitate + H2O (R01325, EC 4.2.1.3). Catalysed by aconitate hydratase: acnA (CP983_10520).
3) cis-Aconitate <=> Isocitrate. Isocitrate <=> cis-Aconitate + H2O (R01900, EC 4.2.1.3). Catalysed by aconitate hydratase: acnA.
4) Isocitrate => Glyoxylate. Isocitrate <=> Succinate + Glyoxylate (R00479, EC 4.1.3.1). Catalysed by isocitrate/methylisocitrate lyase: aceA (CP983_08500).
5) Acetyl-CoA + Glyoxylate <=> (S)-Malate. (S)-Malate + CoA <=> Acetyl-CoA + H2O + Glyoxylate (R00472, EC 2.3.3.9). Catalysed by malate synthase: CP983_08505, CP983_08770.
6) (S)-Malate <=> Oxaloacetate. (S)-Malate + NAD+ <=> Oxaloacetate + NADH + H+ (R00342, EC 1.1.1.37). Catalysed by malate dehydrogenase: CP983_16720.

[Reaction sequence 2]
1) Propanoyl-CoA => (S)-Methylmalonyl-CoA. ATP + Propanoyl-CoA + HCO3- <=> ADP + Orthophosphate + (S)-Methylmalonyl-CoA (R01859, EC 6.4.1.3). Catalysed by acetyl-CoA/propionyl-CoA/long-chain acyl-CoA carboxylase, biotin carboxylase, biotin carboxyl carrier protein: CP983_16100, CP983_27875; propionyl-CoA/long-chain acyl-CoA carboxylase carboxyl transferase subunit: CP983_16075; acyl-CoA carboxylase epsilon subunit: CP983_16080.
2) (S)-Methylmalonyl-CoA => (R)-Methylmalonyl-CoA. (R)-Methylmalonyl-CoA <=> (S)-Methylmalonyl-CoA (R02765, EC 5.1.99.1). Catalysed by methylmalonyl-CoA/ethylmalonyl-CoA epimerase: mce (CP983_13765), CP983_20520.
3) (R)-Methylmalonyl-CoA <=> Succinyl-CoA (R00833, EC 5.4.99.2). Catalysed by methylmalonyl-CoA mutase: CP983_08535, CP983_08540; methylmalonyl-CoA mutase, N-terminal domain: CP983_16345.

[Further reactions]
- Acetyl-CoA => Acetoacetyl-CoA. 2 Acetyl-CoA <=> CoA + Acetoacetyl-CoA (R00238, EC 2.3.1.9). Catalysed by acetyl-CoA C-acetyltransferase: CP983_32235, CP983_40490, CP983_06615, CP983_13760, CP983_18195, CP983_25765, CP983_30405.
- (2S)-Ethylmalonyl-CoA <=> (2R)-Ethylmalonyl-CoA (R09979, EC 5.1.99.1). Catalysed by methylmalonyl-CoA/ethylmalonyl-CoA epimerase: mce, CP983_20520.
- (2R)-Ethylmalonyl-CoA <=> (2S)-Methylsuccinyl-CoA (R09292, EC 5.4.99.63). Catalysed by ethylmalonyl-CoA mutase: CP983_08260.
- 2-Phosphoglycolate => Glycolate. 2-Phosphoglycolate + H2O <=> Glycolate + Orthophosphate (R01334, EC 3.1.3.18). Catalysed by phosphoglycolate phosphatase: CP983_23095, CP983_23680, CP983_27045.
- Glycolate + Oxygen <=> Glyoxylate + Hydrogen peroxide (R00475, EC 1.1.3.15). Catalysed by glycolate dehydrogenase FAD-linked subunit: CP983_26665.
- Hydrogen peroxide => Oxygen. 2 Hydrogen peroxide <=> Oxygen + 2 H2O (R00009, EC 1.11.1.6). Catalysed by catalase: CP983_03780, CP983_08995, CP983_14665.
- Glycine => L-Serine. 5,10-Methylenetetrahydrofolate + Glycine + H2O <=> Tetrahydrofolate + L-Serine (R00945, EC 2.1.2.1). Catalysed by glycine hydroxymethyltransferase: CP983_39650, CP983_13350, CP983_13930, CP983_16575.
- Glycine => Ammonia. Glycine + Tetrahydrofolate + NAD+ <=> 5,10-Methylenetetrahydrofolate + Ammonia + CO2 + NADH + H+ (R01221, EC 1.4.1.27). Catalysed by glycine cleavage system P protein (glycine dehydrogenase): gcvP (CP983_36380); dihydrolipoyl dehydrogenase: lpdA (CP983_38670), lpdA (CP983_31355); glycine cleavage system T protein (aminomethyltransferase): gcvT (CP983_13340); glycine cleavage system H protein: gcvH (CP983_13345), gcvH (CP983_28465).
- Glyoxylate => 2-Hydroxy-3-oxopropanoate. 2 Glyoxylate <=> 2-Hydroxy-3-oxopropanoate + CO2 (R00013, EC 4.1.1.47). Catalysed by tartronate-semialdehyde synthase: gcl (CP983_09005).
- Formate <=> CO2. Formate + NAD+ <=> H+ + CO2 + NADH (R00519, EC 1.17.1.9). Catalysed by formate dehydrogenase: CP983_41680; formate dehydrogenase subunit gamma: CP983_34540.
- 2-Oxoglutarate + Glyoxylate => 2-Hydroxy-3-oxoadipate. 2-Hydroxy-3-oxoadipate + CO2 <=> 2-Oxoglutarate + Glyoxylate (R00474, EC 2.2.1.5). Catalysed by multifunctional 2-oxoglutarate metabolism enzyme: CP983_14235.
- Glycolate => Glyoxylate. Glycolate + Acceptor <=> Glyoxylate + Reduced acceptor (R00476, EC 1.1.99.14). Catalysed by glycolate dehydrogenase FAD-linked subunit: CP983_26665.
- L-Glutamate => L-Glutamine. ATP + L-Glutamate + Ammonia <=> ADP + Orthophosphate + L-Glutamine (R00253, EC 6.3.1.2). Catalysed by glutamine synthetase: CP983_34985, CP983_05200, CP983_06160, CP983_31020, CP983_31200, glnA (CP983_31260).
- Hydroxypyruvate <=> 2-Hydroxy-3-oxopropanoate (R01394, EC 5.3.1.22). Catalysed by hydroxypyruvate isomerase: CP983_08985.
- D-Glycerate <=> 2-Hydroxy-3-oxopropanoate. D-Glycerate + NAD+ <=> 2-Hydroxy-3-oxopropanoate + NADH + H+ (R01745, EC 1.1.1.60). Catalysed by 2-hydroxy-3-oxopropionate reductase: CP983_08990.
- D-Glycerate <=> 2-Hydroxy-3-oxopropanoate. D-Glycerate + NADP+ <=> 2-Hydroxy-3-oxopropanoate + NADPH + H+ (R01747, EC 1.1.1.60). Catalysed by 2-hydroxy-3-oxopropionate reductase: CP983_08990.
- D-Glycerate => 2-Phospho-D-glycerate. D-Glycerate + ATP <=> 2-Phospho-D-glycerate + ADP (R08572, EC 2.7.1.165). Catalysed by glycerate 2-kinase: CP983_31550, CP983_08290.
- Acetate => Acetyl-CoA. ATP + Acetate + CoA <=> AMP + Diphosphate + Acetyl-CoA (R00235, EC 6.2.1.1). Catalysed by acetyl-CoA synthetase: CP983_09025, acs (CP983_19355).
- 4-Hydroxy-2-oxoglutarate <=> Pyruvate + Glyoxylate (R00470, EC 4.1.3.42). Catalysed by 2-dehydro-3-deoxyphosphogluconate aldolase / (4S)-4-hydroxy-2-oxoglutarate aldolase: eda (CP983_02160), eda (CP983_30640).
- N-Formylderivatives => Formate. 10-Formyltetrahydrofolate + H2O <=> Formate + Tetrahydrofolate (R00944, EC 3.5.1.10). Catalysed by formyltetrahydrofolate deformylase: purU (CP983_39575), purU (CP983_39630), purU (CP983_24005).
- meso-Tartaric acid <=> 2-Hydroxy-3-oxosuccinate. meso-Tartaric acid + NAD+ <=> 2-Hydroxy-3-oxosuccinate + NADH + H+ (R02545, EC 1.1.1.93). Catalysed by tartrate dehydrogenase/decarboxylase / D-malate dehydrogenase: CP983_42615.
- (R,R)-Tartaric acid <=> 2-Hydroxy-3-oxosuccinate. (R,R)-Tartaric acid + NAD+ <=> 2-Hydroxy-3-oxosuccinate + NADH + H+ (R06180, EC 1.1.1.93). Catalysed by tartrate dehydrogenase/decarboxylase / D-malate dehydrogenase: CP983_42615.

This pathway is Glyoxylate and dicarboxylate metabolism - Streptomyces chartreusis.
KEGG pathway scha00630
Class: Metabolism > Carbohydrate metabolism

[Modules complete in this genome]
- Glyoxylate cycle (M00012)
- Propanoyl-CoA metabolism, propanoyl-CoA => succinyl-CoA (M00741)
- Glycine cleavage system (M00621)
